Kaposi sarcoma-associated herpesvirus infection - Otolemur garnettii (small-eared galago)
KEGG pathway oga05167
Organism: Otolemur garnettii (small-eared galago) (Eukaryotes > Animals > Mammals > Primates)
Genes are placed on KEGG's reference pathway by orthology. The organism may not use every step.
Class: Human Diseases > Infectious disease: viral

Kaposi sarcoma-associated herpesvirus (KSHV), also known as human herpesvirus 8 (HHV-8), is the most recently identified human tumor virus, and is associated with the pathogenesis of Kaposi's sarcoma (KS), primary effusion lymphoma (PEL), and Multicentric Castleman's disease (MCD). Like all other herpesviruses, KSHV displays two modes of life cycle, latency and lytic replication, which are characterized by the patterns of viral gene expression. Genes expressed in latency (LANA, v-cyclin, v-FLIP, Kaposins A, B and C and viral miRNAs) are mainly thought to facilitate the establishment of life long latency in its host and survival against the host innate, and adaptive immune surveillance mechanisms. Among the viral proteins shown to be expressed during lytic replication are potent signaling molecules such as vGPCR, vIL6, vIRFs, vCCLs, K1 and K15, which have been implicated experimentally in the angiogenic and inflammatory phenotype observed in KS lesions. Several of these latent viral and lytic proteins are known to transform host cells, linking KSHV with the development of severe human malignancies.

Interactions and regulation (reference wiring, genes placed by orthology)
- TLR3 activates TICAM1.
- TICAM1 activates TRAF3.
- TRAF3 activates the complex of TBK1 + IKBKE.
- The complex of TBK1 + IKBKE activates IRF7 and IRF3 by phosphorylation.
- IRF7 indirectly activates IRF7 and the complex of IRF7 + IRF3.
- IRF7 induces expression of 100962353 [IFNA] group (100962353 [IFNA], 100955951 [IFNA], 100945944 [IFNA], 100945309 [IFNA], 100956963 [IFNA], 100957574 [IFNA], 100958440 [IFNA], 100958763 [IFNA], 100959074 [IFNA], 100946255 [IFNA]).
- The complex of IRF7 + IRF3 activates CREBBP/EP300.
- CREBBP/EP300 induces expression of IFNB1.
- IRF3 indirectly activates IRF3.
- IRF3 activates CREBBP/EP300.
- IFNB1 group (IFNB1, 100962353 [IFNA], 100955951 [IFNA], 100945944 [IFNA], 100945309 [IFNA], 100956963 [IFNA], 100957574 [IFNA], 100958440 [IFNA], 100958763 [IFNA], 100959074 [IFNA], 100946255 [IFNA]) activates IFNAR1/IFNAR2.
- IFNAR1/IFNAR2 activates JAK1 and TYK2.
- JAK1 activates the complex of STAT2 + STAT1.
- The complex of STAT2 + STAT1 binds IRF9.
- IRF9 induces expression of IRF7 and EIF2AK2.
- TYK2 activates the complex of STAT2 + STAT1.
- FAS activates FADD.
- FADD activates CASP8.
- CASP8 activates BID.
- BID activates BAX and BAK1.
- BAK1 indirectly activates 100952744 [CYC] group (100952744 [CYC], 100946237 [CYC], 100961637 [CYC], 100951508 [CYC]).
- 100952744 [CYC] group indirectly activates BAX.
- 100952744 [CYC] group activates CASP9.
- CASP9 activates CASP3.
- MAPK14 group (MAPK14, MAPK13, MAPK11, MAPK12) binds MAP2K6 and MAPKAPK2.
- MAPKAPK2 inhibits ZFP36 by phosphorylation.
- ZFP36 indirectly activates IL6 and CSF2.
- MAP2K6 binds MAPKAPK2.
- MAPK14 group activates MAPKAPK2 by phosphorylation.
- TNFRSF1A activates TRADD.
- TRADD activates TRAF2.
- TRAF2 activates CHUK/IKBKB/IKBKG.
- CHUK/IKBKB/IKBKG phosphorylates NFKBIA.
- NFKB1/RELA dissociates from NFKBIA.
- The complex of ATG14 + PIK3C3 + BECN1/BECN2 activates MAP1LC3C/MAP1LC3B/MAP1LC3A.
- ATG3 activates MAP1LC3C/MAP1LC3B/MAP1LC3A.
- TP53 induces expression of CDKN1A.
- CDKN1A inhibits CDK4/CDK6.
- CDK4/CDK6 phosphorylates RB1.
- RB1 dissociates from E2F1/E2F2/E2F3.
- GNB1 group (GNB1, GNB2, GNB3, GNB4, GNB5, GNG2, GNG3, GNG4, GNG5, GNG7, GNG8, GNG11, GNG12, GNG14, GNG13, GNGT1, GNGT2, 111723667 [GNG10]) activates PIK3CG/PIK3R5/PIK3R6 and HRAS/KRAS/NRAS.
- HRAS/KRAS/NRAS activates RAF1.
- RAF1 activates MAP2K1/MAP2K2 by phosphorylation.
- MAP2K1/MAP2K2 activates MAPK1/MAPK3 by phosphorylation.
- MAPK1/MAPK3 activates HIF1A and FOS/JUN by phosphorylation.
- HIF1A induces expression of VEGFA, 100952509 [CXCL1_2_3]/100952827 [CXCL1_2_3]/100950823 [CXCL1_2_3] and FGF2.
- FOS/JUN induces expression of PDGFB, VEGFA, ANGPT2, 100952509 [CXCL1_2_3]/100952827 [CXCL1_2_3]/100950823 [CXCL1_2_3] and FGF2.
- PIK3CG/PIK3R5/PIK3R6 indirectly activates PREX1.
- PREX1 activates RAC1.
- RAC1 indirectly activates MAPK9/MAPK8/MAPK10.
- MAPK9/MAPK8/MAPK10 activates NFKB1/RELA.
- NFKB1/RELA induces expression of IL6, CXCL8, 100952509 [CXCL1_2_3]/100952827 [CXCL1_2_3]/100950823 [CXCL1_2_3] and FGF2.
- SYK activates HRAS/KRAS/NRAS, PIK3CB group (PIK3CB, PIK3CD, PIK3CA, PIK3R2, PIK3R3, PIK3R1) and PLCG2.
- PIK3CB group activates Phosphatidylinositol-3,4,5-trisphosphate.
- Phosphatidylinositol-3,4,5-trisphosphate activates AKT2/AKT3/AKT1.
- AKT2/AKT3/AKT1 indirectly activates MTOR.
- AKT2/AKT3/AKT1 activates CHUK/IKBKB/IKBKG by phosphorylation.
- NFKBIA dissociates from NFKB1/RELA.
- PLCG2 activates D-myo-Inositol 1,4,5-trisphosphate and Diacylglycerol.
- D-myo-Inositol 1,4,5-trisphosphate activates ITPR1/ITPR2/ITPR3.
- ITPR1/ITPR2/ITPR3 activates Calcium cation.
- Calcium cation activates CALML6 group (CALML6, CALM3, CALML4, CALM2, CALML5, CALM1, 100952803 [CALM], 100956147 [CALM], 100942721 [CALM]).
- CALML6 group binds PPP3CC group (PPP3CC, PPP3CA, PPP3CB, PPP3R2, PPP3R1).
- PPP3CC group activates NFATC1 group (NFATC1, NFATC2, NFATC3, NFATC4) by dephosphorylation.
- NFATC1 group induces expression of RCAN1, 100952509 [CXCL1_2_3]/100952827 [CXCL1_2_3]/100950823 [CXCL1_2_3] and FGF2.
- PLCG1 activates D-myo-Inositol 1,4,5-trisphosphate and Diacylglycerol.
- MAP2K4/MAP2K7 activates MAPK9/MAPK8/MAPK10.
- MAPK9/MAPK8/MAPK10 activates FOS/JUN by phosphorylation.
- IL6ST activates JAK2.
- JAK2 activates STAT3.
- GSK3B inhibits CTNNB1 by phosphorylation.
- CTNNB1 activates TCF7 group (TCF7, TCF7L1, TCF7L2, LEF1).
- TCF7 group induces expression of JUN, CREB1, CCND1 and MYC.

Genes
- C3 (100946120): complement C3 [K03990]
- TLR3 (100956502): toll-like receptor 3 [K05401]
- TICAM1 (100961846): TIR domain-containing adapter molecule 1 [K05842]
- TRAF3 (100947925): TNF receptor-associated factor 3 isoform X1 [K03174]
- IKBKE (100941040): inhibitor of nuclear factor kappa-B kinase subunit epsilon isoform X1 [K07211; EC 2.7.11.10]
- TBK1 (100940759): serine/threonine-protein kinase TBK1 [K05410; EC 2.7.11.10]
- IRF7 (100950073): interferon regulatory factor 7 isoform X1 [K09447]
- 100962353: interferon alpha [K05414]
- 100955951: interferon alpha [K05414]
- 100945944: interferon alpha [K05414]
- 100945309: interferon alpha [K05414]
- 100956963: interferon alpha [K05414]
- 100957574: interferon alpha [K05414]
- 100958440: interferon alpha [K05414]
- 100958763: interferon alpha [K05414]
- 100959074: interferon alpha [K05414]
- 100946255: interferon alpha [K05414]
- IRF3 (100943304): interferon regulatory factor 3 isoform X2 [K05411]
- CREBBP (100943144): CREB-binding protein isoform X3 [K04498; EC 2.3.1.48]
- EP300 (100963040): histone acetyltransferase p300 isoform X1 [K04498; EC 2.3.1.48]
- IFNB1 (100959385): interferon beta [K05415]
- IFNAR1 (100958617): interferon alpha/beta receptor 1 [K05130]
- IFNAR2 (100959248): interferon alpha/beta receptor 2 isoform X1 [K05131]
- JAK1 (100955095): tyrosine-protein kinase JAK1 [K11217; EC 2.7.10.2]
- TYK2 (100962299): non-receptor tyrosine-protein kinase TYK2 [K11219; EC 2.7.10.2]
- STAT1 (100956762): signal transducer and activator of transcription 1-alpha/beta [K11220]
- STAT2 (100944401): signal transducer and activator of transcription 2 isoform X2 [K11221]
- IRF9 (100944155): interferon regulatory factor 9 [K04693]
- EIF2AK2 (100959776): interferon-induced, double-stranded RNA-activated protein kinase isoform X1 [K16195; EC 2.7.11.1]
- MAPK14 (100956269): mitogen-activated protein kinase 14 isoform X1 [K04441; EC 2.7.11.24]
- MAPK13 (100957118): mitogen-activated protein kinase 13 [K04441; EC 2.7.11.24]
- MAPK11 (100963993): mitogen-activated protein kinase 11 isoform X2 [K04441; EC 2.7.11.24]
- MAPK12 (100964304): mitogen-activated protein kinase 12 [K04441; EC 2.7.11.24]
- MAPKAPK2 (100966784): MAP kinase-activated protein kinase 2 [K04443; EC 2.7.11.1]
- MAP2K6 (100962457): dual specificity mitogen-activated protein kinase kinase 6 [K04433; EC 2.7.12.2]
- ZFP36 (100965908): mRNA decay activator protein ZFP36 [K15308]
- IL6 (100949231): LOW QUALITY PROTEIN: interleukin-6 [K05405]
- CSF2 (100958428): granulocyte-macrophage colony-stimulating factor [K05427]
- CCR3 (100952202): C-C chemokine receptor type 3 [K04178]
- CCR5 (100953162): C-C chemokine receptor type 5 [K04180]
- CCR1 (100951890): C-C chemokine receptor type 1 [K04176]
- CCR4 (100965663): C-C chemokine receptor type 4 [K04179]
- CCR8 (100962281): C-C chemokine receptor type 8 isoform X1 [K04183]
- FAS (100957582): tumor necrosis factor receptor superfamily member 6 [K04390]
- FADD (100960309): FAS-associated death domain protein [K02373]
- CASP8 (100965468): caspase-8 isoform X1 [K04398; EC 3.4.22.61]
- BID (100960302): BH3-interacting domain death agonist [K04726]
- BAX (100957285): apoptosis regulator BAX [K02159]
- BAK1 (100941755): bcl-2 homologous antagonist/killer isoform X1 [K14021]
- 100952744: cytochrome c [K08738]
- 100946237: cytochrome c [K08738]
- 100961637: cytochrome c [K08738]
- 100951508: cytochrome c [K08738]
- CASP9 (100957904): caspase-9 isoform X1 [K04399; EC 3.4.22.62]
- CASP3 (100961435): caspase-3 [K02187; EC 3.4.22.56]
- TNFRSF1A (100955892): tumor necrosis factor receptor superfamily member 1A [K03158]
- TRADD (100952230): tumor necrosis factor receptor type 1-associated DEATH domain protein [K03171]
- TRAF2 (100966378): TNF receptor-associated factor 2 [K03173; EC 2.3.2.27]
- CHUK (100949554): inhibitor of nuclear factor kappa-B kinase subunit alpha isoform X1 [K04467; EC 2.7.11.10]
- IKBKB (100946157): inhibitor of nuclear factor kappa-B kinase subunit beta [K07209; EC 2.7.11.10]
- IKBKG (100958883): NF-kappa-B essential modulator isoform X1 [K07210]
- NFKBIA (100947991): NF-kappa-B inhibitor alpha [K04734]
- NFKB1 (100951061): nuclear factor NF-kappa-B p105 subunit isoform X1 [K02580]
- RELA (100957990): transcription factor p65 isoform X3 [K04735]
- TP53 (100963622): cellular tumor antigen p53 [K04451]
- CDKN1A (100946725): cyclin-dependent kinase inhibitor 1 [K06625]
- CDK4 (100960589): cyclin-dependent kinase 4 [K02089; EC 2.7.11.22]
- CDK6 (100952236): cyclin-dependent kinase 6 [K02091; EC 2.7.11.22]
- RB1 (100951476): retinoblastoma-associated protein [K06618]
- E2F1 (100957114): transcription factor E2F1 [K17454]
- E2F2 (100956861): transcription factor E2F2 [K09389]
- E2F3 (100942819): transcription factor E2F3 [K06620]
- 100961793: H-2 class I histocompatibility antigen, Q10 alpha chain-like [K06751]
- 100952503: HLA class I histocompatibility antigen, B-46 alpha chain-like [K06751]
- 100957517: patr class I histocompatibility antigen, A-126 alpha chain-like isoform X1 [K06751]
- 100956897: patr class I histocompatibility antigen, A-2 alpha chain-like [K06751]
- 100959427: HLA class I histocompatibility antigen, A-11 alpha chain-like isoform X2 [K06751]
- 100946825: LOW QUALITY PROTEIN: HLA class I histocompatibility antigen, A-36 alpha chain [K06751]
- 100947452: HLA class I histocompatibility antigen, alpha chain G-like isoform X1 [K06751]
- 100958806: HLA class I histocompatibility antigen, B-42 alpha chain-like isoform X1 [K06751]
- 100952177: patr class I histocompatibility antigen, A-126 alpha chain-like [K06751]
- 100952822: HLA class I histocompatibility antigen, A-11 alpha chain-like isoform X1 [K06751]
- 100954387: class I histocompatibility antigen, Gogo-OKO alpha chain-like isoform X1 [K06751]
- 100953138: HLA class I histocompatibility antigen, A-11 alpha chain-like [K06751]
- IFNGR1 (100960904): interferon gamma receptor 1 isoform X1 [K05132]
- ICAM1 (100964084): intercellular adhesion molecule 1 [K06490]
- CD86 (100948329): T-lymphocyte activation antigen CD86 isoform X3 [K05413]
- 100951863: MHC class I-related protein [K07985]
- CLEC2B (100941111): C-type lectin domain family 2 member B [K10071]
- UBA52 (100960616): ubiquitin-60S ribosomal protein L40 [K02927]
- 100944913: LOW QUALITY PROTEIN: ubiquitin-40S ribosomal protein S27a-like [K02977]
- RPS27A (100959324): ubiquitin-40S ribosomal protein S27a [K02977]
- BECN1 (100953857): beclin-1 [K08334]
- BECN2 (100963972): beclin-2 [K08334]
- ATG14 (100953692): beclin 1-associated autophagy-related key regulator [K17889]
- PIK3C3 (100966217): phosphatidylinositol 3-kinase catalytic subunit type 3 isoform X1 [K00914; EC 2.7.1.137]
- ATG3 (100955582): ubiquitin-like-conjugating enzyme ATG3 [K08343]
- MAP1LC3C (100963656): microtubule-associated proteins 1A/1B light chain 3C [K10435]
- MAP1LC3B (100956121): microtubule-associated proteins 1A/1B light chain 3B [K10435]
- MAP1LC3A (100957512): microtubule-associated proteins 1A/1B light chain 3A [K10435]
- GNB1 (100964694): guanine nucleotide-binding protein G(I)/G(S)/G(T) subunit beta-1 [K04536]
- GNB2 (100940763): guanine nucleotide-binding protein G(I)/G(S)/G(T) subunit beta-2 [K04537]
- GNB3 (100950950): guanine nucleotide-binding protein G(I)/G(S)/G(T) subunit beta-3 [K07825]
- GNB4 (100961335): guanine nucleotide-binding protein subunit beta-4 [K04538]
- GNB5 (100954252): guanine nucleotide-binding protein subunit beta-5 [K04539]
- GNG2 (111726116): guanine nucleotide-binding protein G(I)/G(S)/G(O) subunit gamma-2 [K07826]
- GNG3 (100947073): guanine nucleotide-binding protein G(I)/G(S)/G(O) subunit gamma-3 [K04540]
- GNG4 (100967014): guanine nucleotide-binding protein G(I)/G(S)/G(O) subunit gamma-4 [K04541]
- GNG5 (111723289): guanine nucleotide-binding protein G(I)/G(S)/G(O) subunit gamma-5 [K04542]
- GNG7 (111724938): guanine nucleotide-binding protein G(I)/G(S)/G(O) subunit gamma-7 [K04543]
- GNG8 (111728356): guanine nucleotide-binding protein G(I)/G(S)/G(O) subunit gamma-8 [K04544]
- 111723667: guanine nucleotide-binding protein G(I)/G(S)/G(O) subunit gamma-10 [K04545]
- GNG11 (100954553): guanine nucleotide-binding protein G(I)/G(S)/G(O) subunit gamma-11 [K04546]
- GNG12 (100950477): guanine nucleotide-binding protein G(I)/G(S)/G(O) subunit gamma-12 [K04347]
- GNG14 (111727847): LOW QUALITY PROTEIN: putative guanine nucleotide-binding protein G(I)/G(S)/G(O) subunit gamma-14 [K04347]
- GNG13 (111725594): guanine nucleotide-binding protein G(I)/G(S)/G(O) subunit gamma-13 [K04547]
- GNGT1 (100954240): guanine nucleotide-binding protein G(T) subunit gamma-T1 [K04548]
- GNGT2 (111724020): guanine nucleotide-binding protein G(I)/G(S)/G(O) subunit gamma-T2 [K04549]
- HRAS (100951644): GTPase HRas isoform X1 [K02833]
- KRAS (100953050): GTPase KRas isoform X3 [K07827]
- NRAS (100949583): GTPase NRas isoform X1 [K07828]
- RAF1 (100941062): RAF proto-oncogene serine/threonine-protein kinase isoform X1 [K04366; EC 2.7.11.1]
- MAP2K1 (100959926): dual specificity mitogen-activated protein kinase kinase 1 [K04368; EC 2.7.12.2]
- MAP2K2 (100956072): dual specificity mitogen-activated protein kinase kinase 2 isoform X2 [K04369; EC 2.7.12.2]
- MAPK1 (100951533): mitogen-activated protein kinase 1 [K04371; EC 2.7.11.24]
- MAPK3 (100957343): mitogen-activated protein kinase 3 [K04371; EC 2.7.11.24]
- HIF1A (100941157): hypoxia-inducible factor 1-alpha isoform X2 [K08268]
- JUN (100965098): transcription factor AP-1 [K04448]
- FOS (100953435): proto-oncogene c-Fos [K04379]
- PIK3CG (100950470): phosphatidylinositol 4,5-bisphosphate 3-kinase catalytic subunit gamma isoform [K21289; EC 2.7.1.153]
- PIK3R5 (100950920): phosphoinositide 3-kinase regulatory subunit 5 [K21290]
- PIK3R6 (100951247): phosphoinositide 3-kinase regulatory subunit 6 [K21290]
- PIK3CB (100947138): phosphatidylinositol 4,5-bisphosphate 3-kinase catalytic subunit beta isoform [K00922; EC 2.7.1.153]
- PIK3CD (100953367): phosphatidylinositol 4,5-bisphosphate 3-kinase catalytic subunit delta isoform [K00922; EC 2.7.1.153]
- PIK3CA (100954109): phosphatidylinositol 4,5-bisphosphate 3-kinase catalytic subunit alpha isoform [K00922; EC 2.7.1.153]
- PIK3R2 (100956838): phosphatidylinositol 3-kinase regulatory subunit beta isoform X1 [K02649]
- PIK3R3 (100952580): phosphatidylinositol 3-kinase regulatory subunit gamma isoform X2 [K02649]
- PIK3R1 (100949858): phosphatidylinositol 3-kinase regulatory subunit alpha isoform X1 [K02649]
- AKT2 (100959825): RAC-beta serine/threonine-protein kinase isoform X1 [K04456; EC 2.7.11.1]
- AKT3 (100955276): RAC-gamma serine/threonine-protein kinase [K04456; EC 2.7.11.1]
- AKT1 (100945977): RAC-alpha serine/threonine-protein kinase [K04456; EC 2.7.11.1]
- MTOR (100957753): serine/threonine-protein kinase mTOR [K07203; EC 2.7.11.1]
- PREX1 (100948506): phosphatidylinositol 3,4,5-trisphosphate-dependent Rac exchanger 1 protein [K12365]
- RAC1 (100951369): ras-related C3 botulinum toxin substrate 1 [K04392]
- MAPK9 (100957169): mitogen-activated protein kinase 9 isoform X1 [K04440; EC 2.7.11.24]
- MAPK8 (100967053): mitogen-activated protein kinase 8 isoform X1 [K04440; EC 2.7.11.24]
- MAPK10 (100960275): mitogen-activated protein kinase 10 isoform X1 [K04440; EC 2.7.11.24]
- 100940435: cell surface glycoprotein CD200 receptor 1-like [K21668]
- 100966705: cell surface glycoprotein CD200 receptor 2 [K21668]
- 100940752: cell surface glycoprotein CD200 receptor 1 [K21668]
- SYK (100949905): tyrosine-protein kinase SYK isoform X1 [K05855; EC 2.7.10.2]
- SRC (100941865): proto-oncogene tyrosine-protein kinase Src [K05704; EC 2.7.10.2]
- HCK (100954296): tyrosine-protein kinase HCK isoform X2 [K08893; EC 2.7.10.2]
- LYN (100951050): tyrosine-protein kinase Lyn isoform X1 [K05854; EC 2.7.10.2]
- MAP2K4 (100945898): dual specificity mitogen-activated protein kinase kinase 4 isoform X4 [K04430; EC 2.7.12.2]
- MAP2K7 (100966900): dual specificity mitogen-activated protein kinase kinase 7 isoform X4 [K04431; EC 2.7.12.2]
- PLCG2 (100948829): 1-phosphatidylinositol 4,5-bisphosphate phosphodiesterase gamma-2 [K05859; EC 3.1.4.11]
- PLCG1 (100948398): 1-phosphatidylinositol 4,5-bisphosphate phosphodiesterase gamma-1 isoform X2 [K01116; EC 3.1.4.11]
- ITPR1 (100964437): inositol 1,4,5-trisphosphate receptor type 1 isoform X1 [K04958]
- ITPR2 (100954512): inositol 1,4,5-trisphosphate receptor type 2 [K04959]
- ITPR3 (100942290): inositol 1,4,5-trisphosphate receptor type 3 [K04960]
- 100952803: calmodulin-like [K02183]
- 100956147: calmodulin-like [K02183]
- CALML6 (105887316): calmodulin-like protein 6 [K02183]
- 100942721: calmodulin-like [K02183]
- CALM3 (100941613): calmodulin-3 [K02183]
- CALML4 (100964319): calmodulin-like protein 4 isoform X1 [K02183]
- CALM2 (100946498): calmodulin-2 [K02183]
- CALML5 (100966114): calmodulin-like protein 5 [K02183]
- CALM1 (100948288): calmodulin-1 [K02183]
- PPP3CC (100961754): serine/threonine-protein phosphatase 2B catalytic subunit gamma isoform isoform X1 [K04348; EC 3.1.3.16]
- PPP3CA (100961025): serine/threonine-protein phosphatase 2B catalytic subunit alpha isoform [K04348; EC 3.1.3.16]
- PPP3CB (100945846): serine/threonine-protein phosphatase 2B catalytic subunit beta isoform isoform X2 [K04348; EC 3.1.3.16]
- PPP3R2 (105886540): calcineurin subunit B type 2 [K06268]
- PPP3R1 (105887331): calcineurin subunit B type 1 [K06268]
- NFATC1 (100940498): nuclear factor of activated T-cells, cytoplasmic 1 isoform X1 [K04446]
- NFATC2 (100955220): nuclear factor of activated T-cells, cytoplasmic 2 isoform X2 [K17332]
- NFATC3 (100966615): nuclear factor of activated T-cells, cytoplasmic 3 [K17333]
- NFATC4 (100950273): nuclear factor of activated T-cells, cytoplasmic 4 isoform X1 [K17334]
- CXCL8 (111725388): interleukin-8 [K10030]
- PTGS2 (100944482): prostaglandin G/H synthase 2 [K11987; EC 1.14.99.1]
- 100952509: C-X-C motif chemokine 1/2/3 [K05505]
- 100952827: C-X-C motif chemokine 1/2/3 [K05505]
- 100950823: C-X-C motif chemokine 1/2/3 [K05505]
- RCAN1 (100941066): calcipressin-1 isoform X1 [K17901]
- FGF2 (100942631): fibroblast growth factor 2 [K18497]
- VEGFA (100960272): vascular endothelial growth factor A [K05448]
- PDGFB (100943395): platelet-derived growth factor subunit B [K17386]
- ANGPT2 (100953177): angiopoietin-2 isoform X2 [K05466]
- IL6ST (100958958): interleukin-6 receptor subunit beta [K05060]
- JAK2 (100948875): tyrosine-protein kinase JAK2 isoform X1 [K04447; EC 2.7.10.2]
- STAT3 (100958469): signal transducer and activator of transcription 3 isoform X1 [K04692]
- GSK3B (100952751): glycogen synthase kinase-3 beta [K03083; EC 2.7.11.26]
- CTNNB1 (100966689): catenin beta-1 [K02105]
- TCF7 (100947392): transcription factor 7 isoform X1 [K02620]
- TCF7L1 (100940553): transcription factor 7-like 1 [K04490]
- TCF7L2 (100943434): transcription factor 7-like 2 isoform X11 [K04491]
- LEF1 (100958411): lymphoid enhancer-binding factor 1 isoform X1 [K04492]
- CREB1 (100964324): cyclic AMP-responsive element-binding protein 1 isoform X2 [K05870]
- CCND1 (100958947): G1/S-specific cyclin-D1 [K04503]
- MYC (100952981): myc proto-oncogene protein [K04377]

Compounds on the reference map, across all species
Calcium cation; Diacylglycerol; Phosphatidylethanolamine; D-myo-Inositol 1,4,5-trisphosphate; Phosphatidylinositol-3,4,5-trisphosphate

Related pathways
- MAPK signaling pathway; NF-kappa B signaling pathway; Cell cycle; p53 signaling pathway; Autophagy - animal; Endocytosis; PI3K-Akt signaling pathway; Apoptosis; Wnt signaling pathway; Complement and coagulation cascades; Toll-like receptor signaling pathway; JAK-STAT signaling pathway; Natural killer cell mediated cytotoxicity; TNF signaling pathway
